EMBL GEMs Terribacillus aidingensis MP602: Alanine and Aspartate Metabolism
Organism: Terribacillus aidingensis MP602
8 reactions and 9 genes.
The model file names no subsystems; reactions are grouped by the subsystem or pathway that their identifiers have in BiGG, VMH, KEGG or MetaCyc, so a group may be only a fragment of its pathway.

- L-Alanine <-> D-Alanine in the cytosol. Alanine racemase (EC 5.1.1.1), encoded by WP_038558134.1.
- D-Alanine + FAD + H2O -> FADH2 + Ammonium + Pyruvate in the cytosol. D-Amino acid dehydrogenase (EC 1.4.99.1), encoded by WP_038563590.1.
- 2-Oxoglutarate + L-Alanine <-> L-Glutamate + Pyruvate in the cytosol. L-alanine transaminase (EC 2.6.1.2), encoded by WP_038557753.1.
- 2-Oxoglutarate + L-Aspartate <-> L-Glutamate + Oxaloacetate in the cytosol. Aspartate transaminase (EC 2.6.1.1), encoded by WP_038560809.1.
- L-Alanine + Oxaloacetate <-> L-Aspartate + Pyruvate in the cytosol. E L-alanine-alpha-keto acid aminotransferase (EC 2.6.1.12), encoded by WP_038560809.1.
- L-Aspartate + ATP + L-Glutamine + H2O -> AMP + L-Asparagine + L-Glutamate + H+ + Diphosphate in the cytosol. Asparagine synthase (glutamine-hydrolysing) (EC 6.3.5.4), encoded by WP_038559320.1 or WP_038565071.1.
- L-Asparagine + H2O -> L-Aspartate + Ammonium in the cytosol. L-asparaginase (EC 3.5.1.38), encoded by WP_038560950.1 or WP_038563836.1.
- L-Aspartate -> Fumarate + Ammonium in the cytosol. L-aspartase (EC 4.3.1.1), encoded by WP_038563833.1.

Genes: WP_038558134.1, WP_038557753.1, WP_038560950.1, WP_038563836.1, WP_038559320.1, WP_038565071.1, WP_038563833.1, WP_038560809.1, WP_038563590.1